Biotin biosynthesis in Aquella oligotrophica DSM 100970

Genome GCF_002892535.1 (Betaproteobacteria); 6 of 8 orthologous groups present.

- UbiE, Ubiquinone/menaquinone biosynthesis C-methylase UbiE/MenG (COG2226): CUN60_RS01775 (WP_102950386.1, 262 aa), CUN60_RS06565 (WP_158649319.1, 206 aa), CUN60_RS08750 (WP_102951674.1, 231 aa), CUN60_RS11005 (WP_102952086.1, 247 aa), CUN60_RS11675 (WP_102952211.1, 247 aa), CUN60_RS11930 (WP_102952256.1, 277 aa), CUN60_RS12775 (WP_102952408.1, 301 aa), CUN60_RS12795 (WP_102952412.1, 255 aa), CUN60_RS12800 (WP_222593274.1, 480 aa)
- BioF, 7-keto-8-aminopelargonate synthetase (COG0156; EC 2.3.1.47): CUN60_RS01315 (WP_102950297.1, 398 aa), CUN60_RS01765 (WP_102950384.1, 397 aa), CUN60_RS06035 (WP_102951168.1, 409 aa)
  6-carboxyhexanoyl-[ACP] + L-alanine + H(+) = (8S)-8-amino-7-oxononanoate + holo-[ACP] + CO2
- BioA, Adenosylmethionine-8-amino-7-oxononanoate aminotransferase (COG0161; EC 2.6.1.62): CUN60_RS01785 (WP_102950388.1, 424 aa)
  (8S)-8-amino-7-oxononanoate + S-adenosyl-L-methionine = S-adenosyl-4-methylsulfanyl-2-oxobutanoate + (7R,8S)-7,8-diammoniononanoate
- BioD, Dethiobiotin synthetase (COG0132; EC 6.3.3.3): CUN60_RS01780 (WP_102950387.1, 226 aa)
  (7R,8S)-7,8-diammoniononanoate + CO2 + ATP = (4R,5S)-dethiobiotin + ADP + phosphate + 3 H(+)
- BioB, Biotin synthase (COG0502; EC 2.8.1.6): CUN60_RS01760 (WP_102950383.1, 313 aa)
  (4R,5S)-dethiobiotin + (sulfur carrier)-SH + 2 reduced [2Fe-2S]-[ferredoxin] + 2 S-adenosyl-L-methionine = (sulfur carrier)-H + biotin + 2 5'-deoxyadenosine + 2 L-methionine + 2 oxidized [2Fe-2S]-[ferredoxin]
- BirA2, Biotin-protein ligase (COG0340; EC 6.3.4.15): CUN60_RS10000 (WP_102951902.1, 294 aa)
  biotin + L-lysyl-[protein] + ATP = N(6)-biotinyl-L-lysyl-[protein] + AMP + diphosphate + H(+)
Not found in this genome: CypX (COG2124), BioW (COG1424)
